Organism: Sorghum bicolor
Source: SorghumCyc 1.0.1 (computationally predicted pathway/genome database)

Reaction steps:
1. δ-carotene => ε-carotene (EC 5.5.1.-)
   enzyme: lycopene epsilon cyclase, encoded by Sb10g022690.1 (SB10G022690.1), Sb10g006130.1 (SB10G006130.1), Sb10g004400.1 (SB10G004400.1), Sb06g017260.1 (SB06G017260.1), Sb04g035393.1 (SB04G035393.1), Sb04g035360.1 (SB04G035360.1), Sb04g032450.1 (SB04G032450.1), Sb04g032440.1 (SB04G032440.1), Sb04g007630.1 (SB04G007630.1), Sb04g007620.1 (SB04G007620.1), Sb04g003695.1 (SB04G003695.1), Sb03g026030.1 (SB03G026030.1), Sb03g026020.1 (SB03G026020.1), Sb02g032680.1 (SB02G032680.1), Sb02g012390.1 (SB02G012390.1), Sb02g012380.1 (SB02G012380.1), Sb01g032290.1 (SB01G032290.1), Sb01g029800.2 (SB01G029800.2), Sb01g029800.1 (SB01G029800.1)
2. ε-carotene + O2 + a reduced acceptor => ε,ε-carotene-3-diol + H2O + an acceptor (EC 1.14.99.-)
   enzyme: epsilon hydroxylase, encoded by Sb04g037300.1 (SB04G037300.1), Sb04g004850.1 (SB04G004850.1), Sb01g030050.1 (SB01G030050.1)
3. ε,ε-carotene-3-diol + O2 + a reduced acceptor => lactucaxanthin + H2O + an acceptor (EC 1.14.99.-)
   enzyme: epsilon hydroxylase, encoded by Sb04g037300.1 (SB04G037300.1), Sb04g004850.1 (SB04G004850.1), Sb01g030050.1 (SB01G030050.1)

Genes (22): Sb10g022690.1, Sb10g006130.1, Sb10g004400.1, Sb06g017260.1, Sb04g035393.1, Sb04g035360.1, Sb04g032450.1, Sb04g032440.1, Sb04g007630.1, Sb04g007620.1, Sb04g003695.1, Sb03g026030.1, Sb03g026020.1, Sb02g032680.1, Sb02g012390.1, Sb02g012380.1, Sb01g032290.1, Sb01g029800.2, Sb01g029800.1, Sb04g037300.1, Sb04g004850.1, Sb01g030050.1

Pathway name: lactucaxanthin biosynthesis

Identifier: PWY-5175
Pathway class: Carotenoids
Linked pathways: δ-carotene -> carotenoid biosynthesis
Expected taxonomic range: Magnoliophyta
Evidence: computational
